Organism: Ectothiorhodosinus mongolicus. Proteins placed by automatic annotation (unreviewed entries).

Other members. Genes: acpP (SAMN05216526_0230, A0A1R3VMJ8)

Pathway: KDO(2)-lipid A biosynthesis (glycolipid biosynthesis) in Ectothiorhodosinus mongolicus.
